ADP-L-glycero-beta-D-manno-heptose biosynthesis in Marisediminitalea lipolytica

Class: Nucleotide-sugar biosynthesis. Proteins placed by automatic annotation (unreviewed entries).

Sub-pathway: ADP-L-glycero-beta-D-manno-heptose from D-glycero-beta-D-manno-heptose 7-phosphate
Step 1 of 4: D-glycero-beta-D-manno-heptose-7-phosphate kinase (EC 2.7.1.167); D-glycero-beta-D-manno-heptose 1-phosphate adenylyltransferase (EC 2.7.7.70). Genes: hldE (BFC17_21060, A0A1E8FDN1)
  D-glycero-beta-D-manno-heptose 7-phosphate + ATP = D-glycero-beta-D-manno-heptose 1,7-bisphosphate + ADP + H(+) [RHEA:27473]
  D-glycero-beta-D-manno-heptose 1-phosphate + ATP + H(+) = ADP-D-glycero-beta-D-manno-heptose + diphosphate [RHEA:27465]
